# Vesicle trafficking > endocytic trafficking > ESCRT-mediated sorting > VPS4-VTA1 ESCRT-disassembly complex > ATPase component VPS4/SKD1

Organism: Solanum lycopersicum
Source: MapMan bin assignment (MapMan store resource 539)

Genes assigned to this bin (3):
- LOC101246490 (SUPPRESSOR OF K(+) TRANSPORT GROWTH DEFECT 1-like protein)
- LOC101256349 (protein SUPPRESSOR OF K(+) TRANSPORT GROWTH DEFECT 1)
- LOC101256646 (protein SUPPRESSOR OF K(+) TRANSPORT GROWTH DEFECT 1)

Identifier: 22.3.1.4.1
Parent bin: Vesicle trafficking > endocytic trafficking > ESCRT-mediated sorting > VPS4-VTA1 ESCRT-disassembly complex
